Oxidative demethylation of DNA

Organism: Rattus norvegicus
Source: Reactome R-RNO-5221030; GO: chromosomal 5-methylcytosine DNA demethylation, oxidation pathway (GO:0141167)

Inferred computationally, by protein orthology, from the curated human pathway; names of forms and residue numbers follow that pathway's proteins.

Parent pathway: Epigenetic regulation of gene expression

Evidence (PubMed): 22974304, 21295276, 21321204, 24153300, 21496894, 27036965, 24045206, 22956496, 21451524, 23727577, 22156206, 21778364, 23770080, 21817016, 21460836, 24050399, 19372391, 20639862

Steps (the source gives no order):

1. TDG excises 5-formylcytosine
Equation: TDG + DNA containing 5-fC -> TDG:AP-dsDNA + 5-fC
Compartment: nucleoplasm
Catalyst: TDG, DNA N-glycosylase activity (EC 3.2.2)
Where:
  TDG:AP-dsDNA = complex of TDG, Ghost homologue of AP-dsDNA
  5-fC = 5-formylcytosine
Evidence (PubMed): 21862836, 22327402, 21817016, 18587051

2. TDG excises 5-carboxylcytosine
Equation: TDG + DNA containing 5-caC -> TDG:AP-dsDNA + 5-caC
Compartment: nucleoplasm
Catalyst: TDG, DNA N-glycosylase activity (EC 3.2.2)
Where:
  5-caC = 5-carboxycytosine
Evidence (PubMed): 21862836, 22327402, 21817016, 22962365, 18587051

Participating genes (1): Tdg